Organism: Pasteurella multocida sub multocida Pm70, genome GCF_000006825.1 (Gammaproteobacteria); 7 of 8 orthologous groups of one pathway present.

- PlsB, Glycerol-3-phosphate O-acyltransferase (COG2937; EC 2.3.1.15): PM_RS06155 (WP_005751873.1, 809 aa)
  sn-glycerol 3-phosphate + an acyl-CoA = a 1-acyl-sn-glycero-3-phosphate + CoA
- PlsC, 1-acyl-sn-glycerol-3-phosphate acyltransferase (COG0204; EC 2.3.1.51): PM_RS00515 (WP_005722594.1, 241 aa), PM_RS10385 (WP_005725105.1, 209 aa)
  a 1-acyl-sn-glycero-3-phosphate + an acyl-CoA = a 1,2-diacyl-sn-glycero-3-phosphate + CoA
- CdsA, CDP-diglyceride synthetase (COG0575; EC 2.7.7.41): PM_RS10330 (WP_005758173.1, 289 aa)
  a 1,2-diacyl-sn-glycero-3-phosphate + CTP + H(+) = a CDP-1,2-diacyl-sn-glycerol + diphosphate
- Cls, Phosphatidylserine/phosphatidylglycerophosphate/cardiolipin synthase (COG1502; EC 2.7.8.8): PM_RS08240 (WP_010907238.1, 514 aa), PM_RS09650 (WP_010907382.1, 458 aa)
  a CDP-1,2-diacyl-sn-glycerol + L-serine = a 1,2-diacyl-sn-glycero-3-phospho-L-serine + CMP + H(+)
- Psd, Phosphatidylserine decarboxylase (COG0688; EC 4.1.1.65): PM_RS09865 (WP_005755522.1, 295 aa)
  a 1,2-diacyl-sn-glycero-3-phospho-L-serine + H(+) = a 1,2-diacyl-sn-glycero-3-phosphoethanolamine + CO2
- PgsA, Phosphatidylglycerophosphate synthase (COG0558; EC 2.7.8.5): PM_RS04410 (WP_005751628.1, 185 aa), PM_RS10380 (WP_010907442.1, 218 aa)
  a CDP-1,2-diacyl-sn-glycerol + sn-glycerol 3-phosphate = a 1,2-diacyl-sn-glycero-3-phospho-(1'-sn-glycero-3'-phosphate) + CMP + H(+)
- PgpA, Phosphatidylglycerophosphatase A (COG1267; EC 3.1.3.27): PM_RS03765 (WP_010906821.1, 161 aa)
  a 1,2-diacyl-sn-glycero-3-phospho-(1'-sn-glycero-3'-phosphate) + H2O = a 1,2-diacyl-sn-glycero-3-phospho-(1'-sn-glycerol) + phosphate
Not found in this genome: PgpB (COG0671)

Pathway or system: Phospholipid biosynthesis.
